Organism: Adlercreutzia rubneri. Proteins placed by automatic annotation (unreviewed entries).

Sub-pathway: FAD from FMN
Step 1 of 1: FAD synthase (EC 2.7.7.2); riboflavin kinase (EC 2.7.1.26). Genes: ribF (GO707_00505, A0A7K1T2A3)
  FMN + ATP + H(+) = FAD + diphosphate [RHEA:17237]
  riboflavin + ATP = FMN + ADP + H(+) [RHEA:14357]

Pathway: FAD biosynthesis (cofactor biosynthesis) in Adlercreutzia rubneri.
